Path2Models BMID000000140610: Tryptophan metabolism
Organism: Schizophyllum commune (strain H4-8 / FGSC 9210)
30 reactions and 29 genes.
The model assigns no subsystems; reactions are grouped by the KEGG pathway of their KEGG reaction, so a group may be only a fragment of its pathway. Arrows are two-way because the pipeline did not curate directions.

- H2O + crotonoyl-CoA(4-) <-> (S)-3-hydroxybutanoyl-CoA(4-) in the intracellular. (S)-3-Hydroxybutanoyl-CoA hydro-lyase (EC 4.2.1.-, 4.2.1.116, 4.2.1.17, 4.2.1.55), encoded by SCHCODRAFT_02509648.
- H(+) + NADH(2-) + acetoacetyl-CoA(4-) <-> (S)-3-hydroxybutanoyl-CoA(4-) + NAD(+) in the intracellular. (S)-3-Hydroxybutanoyl-CoA:NAD+ oxidoreductase (EC 1.1.1.157, 1.1.1.211, 1.1.1.35), encoded by SCHCODRAFT_02630839.
- CoA + 2-oxoadipate(2-) + NAD(+) <-> NADH(2-) + CO(2) + glutaryl-CoA(5-) in the intracellular. 2-oxoadipate dehydrogenase complex (EC 1.2.1.52, 1.2.4.2, 1.8.1.4, 2.3.1.61), encoded by SCHCODRAFT_02614888.
- CO(2) + crotonoyl-CoA(4-) + a reduced electron-transfer flavoprotein <-> Electron-transferring flavoprotein + glutaryl-CoA(5-) in the intracellular. Glutaryl-CoA:(acceptor) 2,3-oxidoreductase (decarboxylating) (EC 1.3.8.6, 1.3.99.7), encoded by SCHCODRAFT_02509262.
- H(+) + 5-hydroxy-L-kynurenine <-> CO(2) + 5-hydroxykynurenamine in the intracellular. 5-Hydroxykynurenamine decarboxy-lyase (EC 4.1.1.28), encoded by SCHCODRAFT_02688731.
- H(+) + 5-hydroxy-L-tryptophan zwitterion <-> CO(2) + serotonin in the intracellular. 5-Hydroxy-L-tryptophan decarboxy-lyase (EC 4.1.1.28), encoded by SCHCODRAFT_02688731.
- H(+) + L-tryptophan zwitterion <-> CO(2) + tryptaminium in the intracellular. L-Tryptophan decarboxy-lyase (EC 4.1.1.28), encoded by SCHCODRAFT_02688731.
- Formyl-5-hydroxykynurenamine <-> serotonin + dioxygen in the intracellular. 5-hydroxytryptamine:oxygen 2,3-dioxygenase (indole-decyclizing) (EC 1.13.11.42, 1.13.11.52), encoded by SCHCODRAFT_02643132 or SCHCODRAFT_02608091 or SCHCODRAFT_02673121.
- 2 H(+) + 2 hydrogen peroxide + 2 superoxide + Cinnavalininate <-> 2 3-hydroxyanthranilate + 4 dioxygen in the intracellular. R02670 (EC 1.11.1.21, 1.11.1.6), encoded by SCHCODRAFT_02620726 or SCHCODRAFT_02604628.
- H(+) + cis,cis-2-amino-3-(3-oxoprop-1-enyl)but-2-enedioate <-> 3-hydroxyanthranilate + dioxygen in the intracellular. 3-Hydroxyanthranilate:oxygen 3,4-oxidoreductase (decyclizing) (EC 1.13.11.6), encoded by SCHCODRAFT_02641761.
- H2O + 3-hydroxy-L-kynurenine zwitterion <-> H(+) + L-alanine zwitterion + 3-hydroxyanthranilate in the intracellular. 3-Hydroxy-L-kynurenine hydrolase (EC 3.7.1.3), encoded by SCHCODRAFT_02606037.
- H(+) + N-formylanthranilate + L-alanine zwitterion <-> N-formyl-L-kynurenine zwitterion + H2O in the intracellular. Formylkynurenine hydrolase (EC 3.7.1.3), encoded by SCHCODRAFT_02606037.
- dioxygen + L-tryptophan zwitterion <-> N-formyl-L-kynurenine zwitterion in the intracellular. L-tryptophan:oxygen 2,3-oxidoreductase (decyclizing) (EC 1.13.11.11, 1.13.11.52), encoded by SCHCODRAFT_02643132 or SCHCODRAFT_02608091 or SCHCODRAFT_02673121.
- H2O + L-kynurenine zwitterion <-> H(+) + anthranilate + L-alanine zwitterion in the intracellular. L-Kynurenine hydrolase (EC 3.7.1.3), encoded by SCHCODRAFT_02606037.
- pyruvate + L-tryptophan zwitterion <-> 3-(indol-3-yl)pyruvate + L-alanine zwitterion in the intracellular. RXN-10139.c (EC 2.6.1.-, 2.6.1.99), encoded by SCHCODRAFT_02482695 or SCHCODRAFT_02626718 or SCHCODRAFT_02681983 or SCHCODRAFT_02616666 or SCHCODRAFT_02623001.
- 2-oxoglutarate + L-tryptophan zwitterion <-> 3-(indol-3-yl)pyruvate + L-glutamate in the intracellular. L-Tryptophan:2-oxoglutarate aminotransferase (EC 2.6.1.27), encoded by SCHCODRAFT_02482695 or SCHCODRAFT_02626718 or SCHCODRAFT_02681983 or SCHCODRAFT_02616666 or SCHCODRAFT_02623001.
- 2-oxoglutarate + 5-hydroxy-L-tryptophan zwitterion <-> L-glutamate + 5-Hydroxyindolepyruvate in the intracellular. 5-Hydroxy-L-tryptophan:2-oxoglutarate aminotransferase (EC 2.6.1.27), encoded by SCHCODRAFT_02482695 or SCHCODRAFT_02626718 or SCHCODRAFT_02681983 or SCHCODRAFT_02616666 or SCHCODRAFT_02623001.
- 2-oxoglutarate + 3-hydroxy-L-kynurenine zwitterion <-> 4-(2-amino-3-hydroxyphenyl)-2,4-dioxobutanoate + L-glutamate in the intracellular. 3-Hydroxy-L-kynurenine:2-oxoglutarate aminotransferase (EC 2.6.1.7), encoded by SCHCODRAFT_02622603.
- 2-oxoglutarate + L-kynurenine zwitterion <-> 4-(2-aminophenyl)-2,4-dioxobutanoate + L-glutamate in the intracellular. L-Kynurenine:2-oxoglutarate aminotransferase (EC 2.6.1.7), encoded by SCHCODRAFT_02622603.
- H2O + dioxygen + L-tryptophan zwitterion <-> NH4(+) + hydrogen peroxide + 3-(indol-3-yl)pyruvate in the intracellular. L-Tryptophan:oxygen oxidoreductase (deaminating) (EC 1.4.3.2), encoded by SCHCODRAFT_02482695 or SCHCODRAFT_02626718 or SCHCODRAFT_02681983 or SCHCODRAFT_02616666 or SCHCODRAFT_02623001.
- H2O + indole-3-acetamide <-> NH4(+) + indole-3-acetate in the intracellular. Indole-3-acetamide amidohydrolase (EC 3.5.1.4), encoded by SCHCODRAFT_02632927 or SCHCODRAFT_02217214 or SCHCODRAFT_02484986 or SCHCODRAFT_02641241.
- H2O + indole-3-acetaldehyde + NAD(+) <-> 2 H(+) + NADH(2-) + indole-3-acetate in the intracellular. Indole-3-acetaldehyde:NAD+ oxidoreductase (EC 1.2.1.3), encoded by SCHCODRAFT_02606953 or SCHCODRAFT_02629080 or SCHCODRAFT_02622747.
- H(+) + indole-3-acetonitrile + 2 H2O <-> H(+) + NH4(+) + indole-3-acetate in the intracellular. 3-Indoleacetonitrile aminohydrolase (EC 3.5.5.1), encoded by SCHCODRAFT_02612141.
- 2 H(+) + NADH(2-) + (5-hydroxyindol-3-yl)acetate <-> (5-hydroxyindol-3-yl)acetaldehyde + H2O + NAD(+) in the intracellular. 5-Hydroxyindoleacetaldehyde:NAD+ oxidoreductase (EC 1.2.1.3), encoded by SCHCODRAFT_02606953 or SCHCODRAFT_02629080 or SCHCODRAFT_02622747.
- H(+) + (5-hydroxyindol-3-yl)acetate + hydrogen peroxide <-> (5-hydroxyindol-3-yl)acetaldehyde + H2O + dioxygen in the intracellular. 5-hydroxyindoleacetaldehyde:oxygen oxidoreductase (EC 1.2.3.1), encoded by SCHCODRAFT_02606953 or SCHCODRAFT_02629080 or SCHCODRAFT_02622747.
- melatonin + dioxygen <-> N1-acetyl-N2-formyl-5-methoxykynuramine in the intracellular. melatonin:oxygen 2,3-dioxygenase (indole-decyclizing) (EC 1.13.11.42, 1.13.11.52), encoded by SCHCODRAFT_02643132 or SCHCODRAFT_02608091 or SCHCODRAFT_02673121.
- H2O + an oxidized flavoprotein + 6-hydroxymelatonin <-> melatonin + a reduced flavoprotein + dioxygen in the intracellular. substrate,reduced-flaboprotein:oxygen oxidoreductase (RH-hydroxylating or -epoxidizing) (EC 1.14.14.1), encoded by SCHCODRAFT_02629308.
- dioxygen + 5-hydroxy-L-tryptophan zwitterion <-> 5-hydroxy-N-formylkynurenine in the intracellular. 5-hydroxy-L-tryptophan:oxygen 2,3-dioxygenase (indole-decyclizing) (EC 1.13.11.42, 1.13.11.52), encoded by SCHCODRAFT_02643132 or SCHCODRAFT_02608091 or SCHCODRAFT_02673121.
- H2O + NADP(+) + 3-hydroxy-L-kynurenine zwitterion <-> H(+) + L-kynurenine zwitterion + dioxygen + NADPH in the intracellular. L-Kynurenine,NADPH:oxygen oxidoreductase (3-hydroxylating) (EC 1.14.13.9), encoded by SCHCODRAFT_02606041.
- CoA + acetoacetyl-CoA(4-) <-> 2 acetyl-CoA(4-) in the intracellular. Acetyl-CoA:acetyl-CoA C-acetyltransferase (EC 2.3.1.16, 2.3.1.9), encoded by SCHCODRAFT_02622653.

Genes: SCHCODRAFT_02509648, SCHCODRAFT_02622653, SCHCODRAFT_02509262, SCHCODRAFT_02620726, SCHCODRAFT_02604628, SCHCODRAFT_02643132, SCHCODRAFT_02608091, SCHCODRAFT_02673121, SCHCODRAFT_02482695, SCHCODRAFT_02626718, SCHCODRAFT_02681983, SCHCODRAFT_02616666, SCHCODRAFT_02623001, SCHCODRAFT_02629308, SCHCODRAFT_02688731, SCHCODRAFT_02614888, SCHCODRAFT_02641761, SCHCODRAFT_02606037, SCHCODRAFT_02606041, SCHCODRAFT_02622603, SCHCODRAFT_02606953, SCHCODRAFT_02629080, SCHCODRAFT_02622747, SCHCODRAFT_02632927, SCHCODRAFT_02217214, SCHCODRAFT_02484986, SCHCODRAFT_02641241, SCHCODRAFT_02612141, SCHCODRAFT_02630839